UMP biosynthesis via salvage pathway in Tessaracoccus lapidicaptus

Class: Pyrimidine metabolism. Proteins placed by automatic annotation (unreviewed entries).

Sub-pathway: UMP from uracil
Step 1 of 1: uracil phosphoribosyltransferase (EC 2.4.2.9). Genes: upp (BCR15_04740, A0A1C0AM32)
  UMP + diphosphate = 5-phospho-alpha-D-ribose 1-diphosphate + uracil [RHEA:13017]
